DTTP biosynthesis in Achromobacter pulmonis

Class: Pyrimidine metabolism. Proteins placed by automatic annotation (unreviewed entries).

Member: thymidylate synthase (EC 2.1.1.45). Genes: thyA (C1I89_18155, A0A2N8KHH7), thyA (LMG26788_01381, A0A6S7CD38)
  dUMP + (6R)-5,10-methylene-5,6,7,8-tetrahydrofolate = 7,8-dihydrofolate + dTMP [RHEA:12104]
